Phytoene biosynthesis in Xylaria grammica

Class: Carotenoid biosynthesis. Proteins placed by automatic annotation (unreviewed entries).

Sub-pathway: all-trans-phytoene from geranylgeranyl diphosphate
Step 1 of 1: 15-cis-phytoene synthase (EC 2.5.1.32); lycopene beta-cyclase (EC 5.5.1.19). Genes: EKO27_g11930 (A0A439CLZ4)
  2 (2E,6E,10E)-geranylgeranyl diphosphate = 15-cis-phytoene + 2 diphosphate [RHEA:34475]
  all-trans-lycopene = gamma-carotene [RHEA:32219]
  gamma-carotene = all-trans-beta-carotene [RHEA:32239]
